Organism: Ceratophyllum demersum
Source: MapMan bin assignment (PLAZA 5.0)

NADH dehydrogenase complex (58):
CDE01G0018, CDE01G0255, CDE02G0407, CDE02G0654, CDE02G0735, CDE02G1037, CDE02G1088, CDE02G1099, CDE02G1335, CDE02G1476, CDE02G1494, CDE02G1938, CDE02G2710, CDE02G2760, CDE02G3189, CDE02G3221, CDE02G3260, CDE02G3318, CDE02G3778, CDE02G4042, CDE02G4050, CDE03G0140, CDE04G0469, CDE04G1205, CDE04G1608,
CDE04G1620, CDE04G1898, CDE04G3627, CDE05G0104, CDE05G0545, CDE05G0718, CDE05G0950, CDE05G1041, CDE05G1320, CDE05G1511, CDE05G2406, CDE05G2617, CDE05G3305, CDE06G0649, CDE06G0676, CDE06G1110, CDE06G1797, CDE06G2089, CDE07G0560, CDE07G1408, CDE08G1010, CDE09G0321, CDE09G0709, CDE09G1375, CDE09G1390,
CDE10G0028, CDE10G0378, CDE11G0363, CDE11G0582, CDE12G0176, CDE12G0371, CDE12G0498, CDE12G0557

Alternative NAD(P)H dehydrogenase activities (12):
CDE12G0388, CDE02G2950, CDE04G3729, CDE05G3097, CDE05G0177, CDE05G2097, CDE11G0016, CDE11G0475, CDE01G0009, CDE04G0814, CDE02G1669, CDE03G0203

Cytochrome c reductase complex (21):
CDE05G2158, CDE01G0318, CDE06G0427, CDE05G0193, CDE05G2680, CDE05G2251, CDE04G1519, CDE06G0646, CDE02G3718, CDE02G3191, CDE04G2322, CDE02G2259, CDE05G2505, CDE06G1935, CDE06G0384, CDE08G0598, CDE06G1706, CDE02G3616, CDE04G0116, CDE10G0654, CDE10G0960

Cytochrome c (13):
CDE02G0194, CDE02G1256, CDE02G3531, CDE03G0115, CDE04G0735, CDE04G1557, CDE05G0182, CDE05G0741, CDE05G1556, CDE05G2085, CDE05G3035, CDE05G3104, CDE08G0235

Cytochrome c oxidase complex (25):
CDE01G0584, CDE02G2069, CDE02G2125, CDE02G2859, CDE02G3208, CDE02G3413, CDE02G4168, CDE03G0056, CDE03G0061, CDE03G0070, CDE04G0750, CDE04G0754, CDE04G0993, CDE04G2277, CDE04G3099, CDE04G3693, CDE05G0062, CDE05G0412, CDE05G1260, CDE05G1670, CDE06G0653, CDE07G0810, CDE07G1920, CDE08G0656, CDE08G1336

ATP synthase complex (21):
CDE02G0629, CDE02G0689, CDE02G0940, CDE02G1641, CDE02G3519, CDE02G3849, CDE02G4101, CDE02G4305, CDE04G3257, CDE05G0516, CDE05G0778, CDE05G1000, CDE05G2400, CDE05G2703, CDE05G2863, CDE06G0464, CDE07G0249, CDE09G0858, CDE11G0738, CDE12G0268, CDE12G0511

MapMan bin: Cellular respiration > oxidative phosphorylation
Identifier: 2.4
Parent bin: Cellular respiration
Child terms with annotated genes: Cellular respiration > oxidative phosphorylation > NADH dehydrogenase complex (58); Cellular respiration > oxidative phosphorylation > alternative NAD(P)H dehydrogenase activities (12); Cellular respiration > oxidative phosphorylation > cytochrome c reductase complex (21); Cellular respiration > oxidative phosphorylation > cytochrome c (13); Cellular respiration > oxidative phosphorylation > cytochrome c oxidase complex (25); Cellular respiration > oxidative phosphorylation > ATP synthase complex (21)
